Organism: Parahoeflea olei. Proteins placed by automatic annotation (unreviewed entries).

Sub-pathway: 2-dehydro-3-deoxy-D-gluconate from pectin
Step 4 of 5: 5-dehydro-4-deoxy-D-glucuronate isomerase (EC 5.3.1.17). Genes: kduI (AWJ14_09290, A0A1C1Z0D7)
  5-dehydro-4-deoxy-D-glucuronate = 3-deoxy-D-glycero-2,5-hexodiulosonate [RHEA:23896]

Pathway: pectin degradation (glycan metabolism) in Parahoeflea olei.
